Pathway: Lipopolysaccharide biosynthesis - Pseudomonas azerbaijanorientalis
KEGG pathway paze00540
Organism: Pseudomonas azerbaijanorientalis (Prokaryotes > Bacteria > other Gammaproteobacteria > Pseudomonas)
Genes are placed on KEGG's reference pathway by orthology. The organism may not use every step.
Class: Metabolism > Glycan biosynthesis and metabolism

[KDO2-lipid A biosynthesis, Raetz pathway, LpxL-LpxM type (module M00060, partly present)]
Step 1: UDP-N-acetyl-alpha-D-glucosamine => UDP-3-O-(3-hydroxytetradecanoyl)-N-acetylglucosamine. (3R)-3-Hydroxytetradecanoyl-[acyl-carrier protein] + UDP-N-acetyl-alpha-D-glucosamine <=> Acyl-carrier protein + UDP-3-O-(3-hydroxytetradecanoyl)-N-acetylglucosamine (R04567, EC 2.3.1.129). Catalysed by UDP-N-acetylglucosamine acyltransferase: lpxA (KSS91_06365).
Step 2: UDP-3-O-(3-hydroxytetradecanoyl)-N-acetylglucosamine => UDP-3-O-(3-hydroxytetradecanoyl)-D-glucosamine. UDP-3-O-(3-hydroxytetradecanoyl)-N-acetylglucosamine + H2O <=> UDP-3-O-(3-hydroxytetradecanoyl)-D-glucosamine + Acetate (R04587, EC 3.5.1.108). Catalysed by UDP-3-O-[3-hydroxymyristoyl] N-acetylglucosamine deacetylase: lpxC (KSS91_23985).
Step 3: UDP-3-O-(3-hydroxytetradecanoyl)-D-glucosamine => UDP-2,3-bis(3-hydroxytetradecanoyl)glucosamine. UDP-3-O-(3-hydroxytetradecanoyl)-D-glucosamine + (3R)-3-Hydroxytetradecanoyl-[acyl-carrier protein] <=> UDP-2,3-bis(3-hydroxytetradecanoyl)glucosamine + Acyl-carrier protein (R04550, EC 2.3.1.191). Catalysed by UDP-3-O-[3-hydroxymyristoyl] glucosamine N-acyltransferase: lpxD (KSS91_06355).
Step 4: UDP-2,3-bis(3-hydroxytetradecanoyl)glucosamine => Lipid X. UDP-2,3-bis(3-hydroxytetradecanoyl)glucosamine + H2O <=> UMP + Lipid X (R04549, EC 3.6.1.54). Catalysed by UDP-2,3-diacylglucosamine hydrolase: lpxH (KSS91_18685).
Step 5: UDP-2,3-bis(3-hydroxytetradecanoyl)glucosamine + Lipid X => Lipid A disaccharide. UDP-2,3-bis(3-hydroxytetradecanoyl)glucosamine + Lipid X <=> UDP + Lipid A disaccharide (R04606, EC 2.4.1.182). Catalysed by lipid-A-disaccharide synthase: lpxB (KSS91_06370).
Step 6: Lipid A disaccharide => 2,3,2'3'-Tetrakis(3-hydroxytetradecanoyl)-D-glucosaminyl-1,6-beta-D-glucosamine 1,4'-bisphosphate. ATP + Lipid A disaccharide <=> ADP + 2,3,2'3'-Tetrakis(3-hydroxytetradecanoyl)-D-glucosaminyl-1,6-beta-D-glucosamine 1,4'-bisphosphate (R04657, EC 2.7.1.130). Catalysed by tetraacyldisaccharide 4'-kinase: lpxK (KSS91_21815).
Step 7: 2,3,2'3'-Tetrakis(3-hydroxytetradecanoyl)-D-glucosaminyl-1,6-beta-D-glucosamine 1,4'-bisphosphate => 3-Deoxy-D-manno-octulosonyl-lipid IV(A). 2,3,2'3'-Tetrakis(3-hydroxytetradecanoyl)-D-glucosaminyl-1,6-beta-D-glucosamine 1,4'-bisphosphate + CMP-3-deoxy-D-manno-octulosonate <=> 3-Deoxy-D-manno-octulosonyl-lipid IV(A) + CMP (R04658, EC 2.4.99.12). Catalysed by 3-deoxy-D-manno-octulosonic-acid transferase: waaA (KSS91_02965).
Step 8: 3-Deoxy-D-manno-octulosonyl-lipid IV(A) => KDO2-lipid IVA. 3-Deoxy-D-manno-octulosonyl-lipid IV(A) + CMP-3-deoxy-D-manno-octulosonate <=> KDO2-lipid IVA + CMP (R05074, EC 2.4.99.13). Catalysed by 3-deoxy-D-manno-octulosonic-acid transferase: waaA.
Step 9: KDO2-lipid IVA => Lauroyl-KDO2-lipid IV(A). Dodecanoyl-[acyl-carrier protein] + KDO2-lipid IVA <=> Lauroyl-KDO2-lipid IV(A) + Acyl-carrier protein (R05146, EC 2.3.1.241). Catalysed by Kdo2-lipid IVA lauroyltransferase/acyltransferase: KSS91_00745, KSS91_20190.
Step 10: Lauroyl-KDO2-lipid IV(A) => KDO2-lipid A. Reaction R05075. No gene is listed for this step.

[Further reactions]
* 1-Dephospho-KDO2-lipid A => 1-PEtN-KDO2-lipid A. Phosphatidylethanolamine + 1-Dephospho-KDO2-lipid A <=> Diacylglycerol + 1-PEtN-KDO2-lipid A (R12202, EC 2.7.8.43). Catalysed by lipid A ethanolaminephosphotransferase: KSS91_07390.
* Lipid IVB => Deacyl-lipid IVB. Lipid IVB + H2O <=> Deacyl-lipid IVB + (R)-3-Hydroxymyristic acid (R12198, EC 3.1.1.-). Catalysed by lipid A 3-O-deacylase: KSS91_24345.
* 2,3,2'3'-Tetrakis(3-hydroxytetradecanoyl)-D-glucosaminyl-1,6-beta-D-glucosamine 1,4'-bisphosphate => Deacyl-lipid IVA. 2,3,2'3'-Tetrakis(3-hydroxytetradecanoyl)-D-glucosaminyl-1,6-beta-D-glucosamine 1,4'-bisphosphate + H2O <=> Deacyl-lipid IVA + (R)-3-Hydroxymyristic acid (R12199, EC 3.1.1.-). Catalysed by lipid A 3-O-deacylase: KSS91_24345.
* KDO2-lipid A => KDO2-lipid A 1-(2-aminoethyl diphosphate). Phosphatidylethanolamine + KDO2-lipid A <=> Diacylglycerol + KDO2-lipid A 1-(2-aminoethyl diphosphate) (R11555, EC 2.7.8.43). Catalysed by lipid A ethanolaminephosphotransferase: KSS91_07390.
* KDO2-lipid A 1-(2-aminoethyl diphosphate) => KDO2-lipid A 1,4'-bis(2-aminoethyl diphosphate). Phosphatidylethanolamine + KDO2-lipid A 1-(2-aminoethyl diphosphate) <=> Diacylglycerol + KDO2-lipid A 1,4'-bis(2-aminoethyl diphosphate) (R11557, EC 2.7.8.43). Catalysed by lipid A ethanolaminephosphotransferase: KSS91_07390.
* KDO2-lipid A => (S)-2-Hydroxymyristate-modified lipid A. KDO2-lipid A + 2-Oxoglutarate + Oxygen <=> (S)-2-Hydroxymyristate-modified lipid A + Succinate + CO2 (R12210, EC 1.14.11.-). Catalysed by beta-hydroxylase: lpxO (KSS91_13715), KSS91_21570.
* Octadecanoyl-[acyl-carrier protein] + H. pylori KDO2-lipid IVA <=> Stearoyl-KDO2-lipid IVA + Acyl-carrier protein (R12193, EC 2.3.1.-). Catalysed by Kdo2-lipid IVA lauroyltransferase/acyltransferase: KSS91_00745, KSS91_20190.
* 3-Deoxy-D-manno-octulosonyl-lipid IV(A) + CMP-3-deoxy-D-manno-octulosonate <=> Di[3-deoxy-D-manno-octulosonyl]-lipid IV(A) + CMP (R06285, EC 2.4.99.13). Catalysed by 3-deoxy-D-manno-octulosonic-acid transferase: waaA.

[Other genes on the map]
* waaC (KSS91_02860): lipopolysaccharide heptosyltransferase I [K02841; EC 2.4.99.23]
* waaF (KSS91_02855): lipopolysaccharide heptosyltransferase II [K02843; EC 2.4.99.24]
* rfaP (KSS91_02870): lipopolysaccharide core heptose(I) kinase RfaP [K02848; EC 2.7.1.235]
* KSS91_13595: phosphoethanolamine transferase CptA [K19353; EC 2.7.8.-]
* KSS91_02865: glycosyltransferase family 4 protein [K02844; EC 2.4.1.-]
* KSS91_02925: O-antigen ligase family protein [K02847; EC 2.4.99.26]
